Pathway: Valine, leucine and isoleucine biosynthesis - Mycobacterium noviomagense
KEGG pathway mnv00290
Organism: Mycobacterium noviomagense (Prokaryotes > Bacteria > Actinomycetota > Mycobacterium)
The steps and any description are KEGG's general ones. This genome's genes are matched to them by orthology.
Only part of this genome's gene assignments is listed here.
Class: Metabolism > Amino acid metabolism

## Valine/isoleucine biosynthesis, pyruvate => valine / 2-oxobutanoate => isoleucine (module M00019, complete in this genome)
Step 1: Pyruvate => (S)-2-Acetolactate. (S)-2-Acetolactate + CO2 <=> 2 Pyruvate (R00226, EC 2.2.1.6). Catalysed by acetolactate synthase I/III small subunit: ilvH (MNVI_31330).
Step 2: (S)-2-Acetolactate <=> 3-Hydroxy-3-methyl-2-oxobutanoic acid (R05071, EC 1.1.1.86). Catalysed by ketol-acid reductoisomerase: ilvC (MNVI_31340).
Step 3: 3-Hydroxy-3-methyl-2-oxobutanoic acid <=> (R)-2,3-Dihydroxy-3-methylbutanoate. (R)-2,3-Dihydroxy-3-methylbutanoate + NADP+ <=> 3-Hydroxy-3-methyl-2-oxobutanoic acid + NADPH + H+ (R04440, EC 1.1.1.86). Catalysed by ketol-acid reductoisomerase: ilvC.
* Alternative to steps 2-3: (S)-2-Acetolactate => (R)-2,3-Dihydroxy-3-methylbutanoate. (R)-2,3-Dihydroxy-3-methylbutanoate + NADP+ <=> (S)-2-Acetolactate + NADPH + H+ (R04439, EC 1.1.1.86). Catalysed by ketol-acid reductoisomerase: ilvC.
Step 4: (R)-2,3-Dihydroxy-3-methylbutanoate => 3-Methyl-2-oxobutanoic acid. (R)-2,3-Dihydroxy-3-methylbutanoate <=> 3-Methyl-2-oxobutanoic acid + H2O (R04441, EC 4.2.1.9). Catalysed by dihydroxy-acid dehydratase: ilvD (MNVI_19120).
Step 5: 3-Methyl-2-oxobutanoic acid => L-Valine. L-Valine + 2-Oxoglutarate <=> 3-Methyl-2-oxobutanoic acid + L-Glutamate (R01214, EC 2.6.1.42). Catalysed by branched-chain amino acid aminotransferase: ilvE (MNVI_44420).
Step 6: New starting compound: 2-Oxobutanoate => (S)-2-Aceto-2-hydroxybutanoate. Pyruvate + 2-Oxobutanoate <=> (S)-2-Aceto-2-hydroxybutanoate + CO2 (R08648, EC 2.2.1.6). Catalysed by acetolactate synthase I/III small subunit: ilvH.
Step 7: (S)-2-Aceto-2-hydroxybutanoate <=> (R)-3-Hydroxy-3-methyl-2-oxopentanoate (R05069, EC 1.1.1.86). Catalysed by ketol-acid reductoisomerase: ilvC.
Step 8: (R)-3-Hydroxy-3-methyl-2-oxopentanoate <=> (R)-2,3-Dihydroxy-3-methylpentanoate. (R)-2,3-Dihydroxy-3-methylpentanoate + NADP+ <=> (R)-3-Hydroxy-3-methyl-2-oxopentanoate + NADPH + H+ (R05068, EC 1.1.1.86). Catalysed by ketol-acid reductoisomerase: ilvC.
Step 9: (R)-2,3-Dihydroxy-3-methylpentanoate => (S)-3-Methyl-2-oxopentanoic acid. (R)-2,3-Dihydroxy-3-methylpentanoate <=> (S)-3-Methyl-2-oxopentanoic acid + H2O (R05070, EC 4.2.1.9). Catalysed by dihydroxy-acid dehydratase: ilvD.
Step 10: (S)-3-Methyl-2-oxopentanoic acid => L-Isoleucine. L-Isoleucine + 2-Oxoglutarate <=> (S)-3-Methyl-2-oxopentanoic acid + L-Glutamate (R02199, EC 2.6.1.42). Catalysed by branched-chain amino acid aminotransferase: ilvE.

## Leucine biosynthesis, 2-oxoisovalerate => 2-oxoisocaproate (module M00432, complete in this genome)
Step 1: 3-Methyl-2-oxobutanoic acid + Acetyl-CoA => alpha-Isopropylmalate. alpha-Isopropylmalate + CoA <=> Acetyl-CoA + 3-Methyl-2-oxobutanoic acid + H2O (R01213, EC 2.3.3.13). Catalysed by 2-isopropylmalate synthase: leuA (MNVI_14140).
Step 2: alpha-Isopropylmalate <=> (2R,3S)-3-Isopropylmalate. alpha-Isopropylmalate <=> 2-Isopropylmaleate + H2O (R03968, EC 4.2.1.33). Catalysed by 3-isopropylmalate/(R)-2-methylmalate dehydratase large subunit: leuC1 (MNVI_04280), leuC (MNVI_31440); 3-isopropylmalate/(R)-2-methylmalate dehydratase small subunit: leuD_1 (MNVI_04290), leuD_2 (MNVI_31450). Then: (2R,3S)-3-Isopropylmalate <=> 2-Isopropylmaleate + H2O (R04001, EC 4.2.1.33). Catalysed by 3-isopropylmalate/(R)-2-methylmalate dehydratase large subunit: leuC1, leuC; 3-isopropylmalate/(R)-2-methylmalate dehydratase small subunit: leuD_1, leuD_2.
Step 3: (2R,3S)-3-Isopropylmalate => 4-Methyl-2-oxopentanoate. (2R,3S)-3-Isopropylmalate + NAD+ <=> (2S)-2-Isopropyl-3-oxosuccinate + NADH + H+ (R04426, EC 1.1.1.85). Catalysed by 3-isopropylmalate dehydrogenase: leuB (MNVI_31360). Then: 4-Methyl-2-oxopentanoate + CO2 <=> (2S)-2-Isopropyl-3-oxosuccinate (R01652). Non-enzymatic.

## Isoleucine biosynthesis, pyruvate => 2-oxobutanoate (module M00535, partly present)
Step 1: Pyruvate => (R)-2-Methylmalate. Reaction R07399.
Step 2: (R)-2-Methylmalate => 2-Methylmaleate. (R)-2-Methylmalate <=> 2-Methylmaleate + H2O (R03896, EC 4.2.1.35). Catalysed by 3-isopropylmalate/(R)-2-methylmalate dehydratase large subunit: leuC1, leuC; 3-isopropylmalate/(R)-2-methylmalate dehydratase small subunit: leuD_1, leuD_2.
Step 3: 2-Methylmaleate => D-erythro-3-Methylmalate. 2-Methylmaleate + H2O <=> D-erythro-3-Methylmalate (R03898, EC 4.2.1.35). Catalysed by 3-isopropylmalate/(R)-2-methylmalate dehydratase large subunit: leuC1, leuC; 3-isopropylmalate/(R)-2-methylmalate dehydratase small subunit: leuD_1, leuD_2.
Step 4: D-erythro-3-Methylmalate => 2-Oxobutanoate. 2-Oxobutanoate + CO2 + NADH + H+ <=> D-erythro-3-Methylmalate + NAD+ (R00994, EC 1.1.1.85). Catalysed by 3-isopropylmalate dehydrogenase: leuB.

## Further reactions
* L-Threonine => 2-Oxobutanoate. L-Threonine <=> 2-Oxobutanoate + Ammonia (R00996, EC 4.3.1.19). Catalysed by threonine dehydratase: ilvA (MNVI_38290).
* 3-Methyl-2-oxobutanoic acid <=> L-Valine. L-Valine + Pyruvate <=> 3-Methyl-2-oxobutanoic acid + L-Alanine (R01215, EC 2.6.1.66). Catalysed by alanine-synthesizing transaminase: aspC (MNVI_21030).
* L-Leucine <=> 4-Methyl-2-oxopentanoate. L-Leucine + 2-Oxoglutarate <=> 4-Methyl-2-oxopentanoate + L-Glutamate (R01090, EC 2.6.1.42). Catalysed by branched-chain amino acid aminotransferase: ilvE.

## Modules complete in this genome
* Valine/isoleucine biosynthesis, pyruvate => valine / 2-oxobutanoate => isoleucine (M00019)
* Isoleucine biosynthesis, threonine => 2-oxobutanoate => isoleucine (M00570)
* Leucine biosynthesis, 2-oxoisovalerate => 2-oxoisocaproate (M00432)
